Organism: Arthrobacter bussei. Proteins placed by automatic annotation (unreviewed entries).

Sub-pathway: 4-amino-2-methyl-5-diphosphomethylpyrimidine from 5-amino-1-(5-phospho-D-ribosyl)imidazole
Step 2 of 3: hydroxymethylpyrimidine kinase (EC 2.7.1.49); phosphooxymethylpyrimidine kinase (EC 2.7.4.7). Genes: thiD (FNH21_10130, A0A7X1NQB8)
  4-amino-5-hydroxymethyl-2-methylpyrimidine + ATP = 4-amino-2-methyl-5-(phosphooxymethyl)pyrimidine + ADP + H(+) [RHEA:23096]
  4-amino-2-methyl-5-(phosphooxymethyl)pyrimidine + ATP = 4-amino-2-methyl-5-(diphosphooxymethyl)pyrimidine + ADP [RHEA:19893]

Sub-pathway: 4-methyl-5-(2-phosphoethyl)-thiazole from 5-(2-hydroxyethyl)-4-methylthiazole
Step 1 of 1: hydroxyethylthiazole kinase (EC 2.7.1.50). Genes: thiM (FNH21_09895, A0A7X1NQ94)
  5-(2-hydroxyethyl)-4-methylthiazole + ATP = 4-methyl-5-(2-phosphooxyethyl)-thiazole + ADP + H(+) [RHEA:24212]

Sub-pathway: thiamine phosphate from 4-amino-2-methyl-5-diphosphomethylpyrimidine and 4-methyl-5-(2-phosphoethyl)-thiazole
Step 1 of 1: thiamine phosphate synthase (EC 2.5.1.3). Genes: thiE (FNH21_09890, A0A7X1NQD3)
  2-[(2R,5Z)-2-carboxy-4-methylthiazol-5(2H)-ylidene]ethyl phosphate + 4-amino-2-methyl-5-(diphosphooxymethyl)pyrimidine + 2 H(+) = thiamine phosphate + CO2 + diphosphate [RHEA:47844]
  2-(2-carboxy-4-methylthiazol-5-yl)ethyl phosphate + 4-amino-2-methyl-5-(diphosphooxymethyl)pyrimidine + 2 H(+) = thiamine phosphate + CO2 + diphosphate [RHEA:47848]
  4-methyl-5-(2-phosphooxyethyl)-thiazole + 4-amino-2-methyl-5-(diphosphooxymethyl)pyrimidine + H(+) = thiamine phosphate + diphosphate [RHEA:22328]

Sub-pathway: thiamine diphosphate from thiamine phosphate
Step 1 of 1: thiamine-phosphate kinase (EC 2.7.4.16). Genes: thiL (FNH21_01010, A0A7X1NM52)
  thiamine phosphate + ATP = thiamine diphosphate + ADP [RHEA:15913]

Not placed at a step:
Member: pyridoxal kinase (EC 2.7.1.35). Genes: FNH21_12830 (A0A7X1TP88)
  pyridoxal + ATP = pyridoxal 5'-phosphate + ADP + H(+) [RHEA:10224]

Pathway: thiamine diphosphate biosynthesis (cofactor biosynthesis) in Arthrobacter bussei.
